# Glyma.06G236400 targets

Organism: Glycine max
Source: PlantRegMap
Method: promoter scan with the factor's binding motif, no further support

Genes with the motif in their promoter (1529):
Glyma.13G038300, Glyma.04G117600, Glyma.06G306800, Glyma.02G239800, Glyma.12G066300, Glyma.13G256600, Glyma.03G018300, Glyma.03G247700, Glyma.18G175200, Glyma.06G258500, Glyma.05G216300, Glyma.11G007300, Glyma.09G077800, Glyma.12G220200, Glyma.15G194800, Glyma.08G013600, Glyma.01G178600, Glyma.08G239400, Glyma.15G222700, Glyma.19G099300, Glyma.15G223100, Glyma.09G157200, Glyma.04G005700, Glyma.05G027700, Glyma.15G211900,
Glyma.19G218900, Glyma.20G154500, Glyma.07G016500, Glyma.02G241600, Glyma.U007200, Glyma.19G161800, Glyma.17G162400, Glyma.10G022600, Glyma.14G025300, Glyma.15G200900, Glyma.20G016400, Glyma.10G228700, Glyma.06G262500, Glyma.20G144300, Glyma.10G070200, Glyma.14G109900, Glyma.08G253100, Glyma.06G041000, Glyma.06G220400, Glyma.10G225100, Glyma.09G107300, Glyma.05G012700, Glyma.17G080300, Glyma.13G088100, Glyma.01G205000,
Glyma.10G140900, Glyma.12G155900, Glyma.01G068500, Glyma.U009700, Glyma.14G115900, Glyma.17G004800, Glyma.03G072500, Glyma.11G059900, Glyma.10G151000, Glyma.15G036000, Glyma.05G041300, Glyma.10G001200, Glyma.05G092400, Glyma.17G254900, Glyma.20G092200, Glyma.U028900, Glyma.08G211700, Glyma.17G217400, Glyma.20G070800, Glyma.07G134400, Glyma.03G177300, Glyma.18G297800, Glyma.20G055500, Glyma.01G120500, Glyma.01G188600,
Glyma.01G061300, Glyma.18G064600, Glyma.01G124500, Glyma.06G136000, Glyma.06G226700, Glyma.06G274500, Glyma.13G371200, Glyma.03G206000, Glyma.08G307700, Glyma.19G021700, Glyma.07G227300, Glyma.01G168200, Glyma.11G110800, Glyma.19G063400, Glyma.10G247500, Glyma.11G138000, Glyma.07G211000, Glyma.14G097800, Glyma.18G090500, Glyma.01G043800, Glyma.14G009400, Glyma.03G201200, Glyma.14G114700, Glyma.10G241900, Glyma.20G177100,
Glyma.05G035600, Glyma.16G052500, Glyma.06G309400, Glyma.10G064000, Glyma.16G197700, Glyma.16G217800, Glyma.07G188800, Glyma.17G226800, Glyma.13G147100, Glyma.07G121200, Glyma.08G201900, Glyma.16G102300, Glyma.02G279800, Glyma.08G350700, Glyma.11G009900, Glyma.05G102300, Glyma.14G171900, Glyma.03G073700, Glyma.08G294500, Glyma.16G215700, Glyma.02G094400, Glyma.04G244500, Glyma.16G095700, Glyma.18G017300, Glyma.15G226000,
Glyma.15G199100, Glyma.13G192700, Glyma.20G127200, Glyma.06G098000, Glyma.16G014200, Glyma.07G031500, Glyma.17G049000, Glyma.02G250300, Glyma.11G192100, Glyma.19G165400, Glyma.08G084600, Glyma.18G201500, Glyma.18G176700, Glyma.09G038800, Glyma.13G144200, Glyma.17G199700, Glyma.08G320500, Glyma.09G152900, Glyma.19G135000, Glyma.16G195000, Glyma.02G151600, Glyma.17G186600, Glyma.16G043200, Glyma.06G089000, Glyma.17G231300,
Glyma.05G041200, Glyma.09G245500, Glyma.08G342700, Glyma.11G009100, Glyma.11G060300, Glyma.07G065900, Glyma.13G021700, Glyma.15G039000, Glyma.12G123900, Glyma.18G244400, Glyma.18G213400, Glyma.18G181000, Glyma.18G226200, Glyma.19G110900, Glyma.03G171400, Glyma.04G168100, Glyma.11G104500, Glyma.10G028000, Glyma.11G122400, Glyma.01G018400, Glyma.03G039900, Glyma.16G066200, Glyma.11G044600, Glyma.03G256400, Glyma.10G103400,
Glyma.07G023100, Glyma.04G202000, Glyma.18G275600, Glyma.19G088100, Glyma.07G064700, Glyma.15G044100, Glyma.10G020400, Glyma.10G218300, Glyma.06G296800, Glyma.10G255100, Glyma.10G121200, Glyma.13G371500, Glyma.04G109500, Glyma.07G036800, Glyma.08G019700, Glyma.05G017900, Glyma.03G066100, Glyma.13G020400, Glyma.14G162300, Glyma.08G341600, Glyma.04G168300, Glyma.18G026100, Glyma.06G230700, Glyma.04G125000, Glyma.11G051900,
Glyma.14G094900, Glyma.18G190400, Glyma.05G028600, Glyma.07G265000, Glyma.10G224200, Glyma.10G032500, Glyma.12G084200, Glyma.08G015300, Glyma.03G146800, Glyma.04G095700, Glyma.03G214500, Glyma.13G083100, Glyma.01G021600, Glyma.20G040700, Glyma.17G188500, Glyma.07G152100, Glyma.13G154400, Glyma.12G094600, Glyma.09G175900, Glyma.11G178200, Glyma.05G131600, Glyma.15G072200, Glyma.08G123200, Glyma.13G277300, Glyma.08G213700,
Glyma.08G215900, Glyma.08G343800, Glyma.20G119000, Glyma.06G101100, Glyma.18G163900, Glyma.06G031700, Glyma.U033200, Glyma.18G278000, Glyma.05G149300, Glyma.10G254900, Glyma.11G238300, Glyma.06G027900, Glyma.08G210100, Glyma.20G085600, Glyma.18G174900, Glyma.08G345500, Glyma.06G150600, Glyma.15G122800, Glyma.06G118900, Glyma.10G012600, Glyma.12G025200, Glyma.09G002800, Glyma.13G135000, Glyma.08G165600, Glyma.16G062000,
Glyma.13G030100, Glyma.16G146200, Glyma.07G219500, Glyma.12G068400, Glyma.06G122200, Glyma.03G008200, Glyma.04G037400, Glyma.01G100600, Glyma.20G182600, Glyma.19G240300, Glyma.10G298900, Glyma.09G165800, Glyma.03G262700, Glyma.07G259200, Glyma.08G063300, Glyma.09G173200, Glyma.04G027600, Glyma.20G141500, Glyma.20G124400, Glyma.16G158500, Glyma.07G090100, Glyma.11G021700, Glyma.08G287200, Glyma.12G099800, Glyma.13G312200,
Glyma.20G074600, Glyma.20G210300, Glyma.19G216400, Glyma.07G155900, Glyma.18G185100, Glyma.15G097300, Glyma.03G049400, Glyma.06G181500, Glyma.01G225900, Glyma.13G312000, Glyma.20G042800, Glyma.02G012100, Glyma.02G231900, Glyma.13G190400, Glyma.06G290500, Glyma.04G133100, Glyma.18G203200, Glyma.05G198600, Glyma.10G264700, Glyma.18G066400, Glyma.13G035400, Glyma.06G263000, Glyma.20G061500, Glyma.08G271300, Glyma.09G226900,
Glyma.09G022100, Glyma.06G066700, Glyma.14G176600, Glyma.08G253800, Glyma.14G122900, Glyma.15G103600, Glyma.10G068600, Glyma.14G189400, Glyma.07G156700, Glyma.04G227600, Glyma.11G189400, Glyma.06G294100, Glyma.09G275700, Glyma.07G051000, Glyma.11G043100, Glyma.10G286300, Glyma.16G056100, Glyma.15G057800, Glyma.17G159700, Glyma.19G229600, Glyma.18G276200, Glyma.19G130300, Glyma.01G183800, Glyma.11G152600, Glyma.04G079600,
Glyma.13G134600, Glyma.08G105900, Glyma.13G064600, Glyma.09G233100, Glyma.19G260300, Glyma.05G211800, Glyma.10G016800, Glyma.15G211600, Glyma.19G231800, Glyma.20G057100, Glyma.09G089600, Glyma.16G069400, Glyma.11G020300, Glyma.05G065000, Glyma.07G273900, Glyma.06G264500, Glyma.18G113900, Glyma.17G058200, Glyma.01G127700, Glyma.19G099800, Glyma.10G161900, Glyma.09G106000, Glyma.15G241500, Glyma.13G184600, Glyma.18G185700,
Glyma.07G172100, Glyma.20G056800, Glyma.10G156300, Glyma.08G306600, Glyma.10G094400, Glyma.08G362900, Glyma.07G184100, Glyma.06G069200, Glyma.10G294600, Glyma.19G094200, Glyma.14G001800, Glyma.01G126000, Glyma.18G273600, Glyma.18G281100, Glyma.03G149700, Glyma.06G125200, Glyma.11G144700, Glyma.14G126700, Glyma.16G221500, Glyma.09G234300, Glyma.07G213600, Glyma.01G167800, Glyma.08G212500, Glyma.07G041100, Glyma.02G138200,
Glyma.01G148800, Glyma.06G124300, Glyma.07G113400, Glyma.04G001200, Glyma.08G291400, Glyma.12G013400, Glyma.U041600, Glyma.18G221700, Glyma.05G084100, Glyma.10G273500, Glyma.08G199200, Glyma.02G205700, Glyma.05G157600, Glyma.16G195600, Glyma.09G034500, Glyma.09G171600, Glyma.14G184700, Glyma.08G101100, Glyma.11G230300, Glyma.15G212600, Glyma.13G083800, Glyma.06G007700, Glyma.08G200600, Glyma.10G214400, Glyma.07G179000,
Glyma.01G065800, Glyma.02G195100, Glyma.10G105900, Glyma.15G029100, Glyma.08G218700, Glyma.04G093100, Glyma.03G080400, Glyma.20G182500, Glyma.10G254700, Glyma.16G104400, Glyma.05G174100, Glyma.06G100400, Glyma.06G162000, Glyma.18G112000, Glyma.16G220000, Glyma.10G190400, Glyma.17G065000, Glyma.09G168800, Glyma.16G016900, Glyma.02G013700, Glyma.01G133800, Glyma.04G167900, Glyma.13G180100, Glyma.07G082500, Glyma.10G089300,
Glyma.11G037500, Glyma.09G279500, Glyma.14G125600, Glyma.07G212300, Glyma.12G024900, Glyma.03G214000, Glyma.20G065600, Glyma.06G307600, Glyma.09G254500, Glyma.10G209300, Glyma.08G181700, Glyma.14G116200, Glyma.04G198800, Glyma.17G214200, Glyma.09G096400, Glyma.08G359700, Glyma.01G103900, Glyma.05G110500, Glyma.09G021000, Glyma.11G044500, Glyma.15G272800, Glyma.09G104200, Glyma.16G164700, Glyma.19G183500, Glyma.11G148000,
Glyma.04G098300, Glyma.19G126200, Glyma.10G066100, Glyma.06G231000, Glyma.15G229300, Glyma.12G120100, Glyma.09G000800, Glyma.11G146900, Glyma.17G051100, Glyma.12G153000, Glyma.20G034600, Glyma.08G067100, Glyma.07G132200, Glyma.04G062700, Glyma.03G107900, Glyma.05G046600, Glyma.11G001100, Glyma.18G114700, Glyma.12G095700, Glyma.05G009300, Glyma.06G087100, Glyma.17G209500, Glyma.15G186700, Glyma.02G272000, Glyma.10G163200,
Glyma.14G035000, Glyma.04G054800, Glyma.02G053600, Glyma.04G030100, Glyma.15G102700, Glyma.10G062400, Glyma.11G152300, Glyma.03G187300, Glyma.20G237200, Glyma.16G126300, Glyma.08G333300, Glyma.12G176500, Glyma.01G169200, Glyma.01G024100, Glyma.05G240300, Glyma.17G107900, Glyma.14G185200, Glyma.07G186900, Glyma.19G172300, Glyma.14G133900, Glyma.04G186800, Glyma.04G192300, Glyma.04G134800, Glyma.14G155000, Glyma.04G079300,
Glyma.18G288400, Glyma.09G003000, Glyma.12G085400, Glyma.17G006000, Glyma.15G057400, Glyma.09G252200, Glyma.04G175400, Glyma.19G147100, Glyma.08G088800, Glyma.09G234800, Glyma.12G082300, Glyma.08G346800, Glyma.09G144900, Glyma.05G067700, Glyma.08G068600, Glyma.02G290400, Glyma.17G082000, Glyma.10G027100, Glyma.19G079900, Glyma.05G053400, Glyma.06G000900, Glyma.06G212600, Glyma.09G000200, Glyma.01G041300, Glyma.04G039100,
Glyma.01G120900, Glyma.05G230000, Glyma.04G014100, Glyma.08G096500, Glyma.13G191300, Glyma.13G240100, Glyma.20G098200, Glyma.17G162000, Glyma.02G116700, Glyma.09G126600, Glyma.01G027700, Glyma.16G218400, Glyma.08G304700, Glyma.01G023800, Glyma.10G153800, Glyma.19G134400, Glyma.17G222100, Glyma.11G027800, Glyma.18G138800, Glyma.16G002200, Glyma.20G007500, Glyma.09G117400, Glyma.10G245300, Glyma.17G078300, Glyma.01G159200,
Glyma.19G050200, Glyma.08G031800, Glyma.07G022200, Glyma.06G155700, Glyma.10G244200, Glyma.19G261800, Glyma.16G088300, Glyma.08G257100, Glyma.16G133100, Glyma.19G194700, Glyma.19G090900, Glyma.03G170300, Glyma.04G116700, Glyma.14G077500, Glyma.07G040700, Glyma.05G094200, Glyma.14G113700, Glyma.16G094600, Glyma.07G011200, Glyma.10G297100, Glyma.13G334500, Glyma.12G182000, Glyma.18G069700, Glyma.U019500, Glyma.08G149800,
Glyma.08G019300, Glyma.01G134800, Glyma.14G026500, Glyma.20G205000, Glyma.06G127900, Glyma.04G089100, Glyma.02G310500, Glyma.19G027600, Glyma.03G055600, Glyma.02G102300, Glyma.04G114900, Glyma.04G000500, Glyma.03G114500, Glyma.06G305000, Glyma.U009600, Glyma.03G206400, Glyma.18G251900, Glyma.16G166300, Glyma.04G073000, Glyma.08G219700, Glyma.19G054900, Glyma.07G254400, Glyma.17G247000, Glyma.12G152900, Glyma.06G206900,
Glyma.17G020100, Glyma.20G218600, Glyma.05G055800, Glyma.07G125300, Glyma.14G084500, Glyma.03G172000, Glyma.03G042700, Glyma.14G119400, Glyma.01G165100, Glyma.03G082000, Glyma.10G085200, Glyma.19G145300, Glyma.13G265400, Glyma.11G010900, Glyma.14G196400, Glyma.11G228700, Glyma.12G088000, Glyma.03G255800, Glyma.10G189300, Glyma.18G205800, Glyma.07G107700, Glyma.06G265500, Glyma.14G173200, Glyma.15G060300, Glyma.12G165000,
Glyma.01G006500, Glyma.19G175000, Glyma.19G249000, Glyma.19G103200, Glyma.06G194800, Glyma.16G051400, Glyma.20G233800, Glyma.08G075300, Glyma.09G013600, Glyma.19G246500, Glyma.05G237900, Glyma.13G321600, Glyma.19G238600, Glyma.20G002200, Glyma.17G187800, Glyma.02G278100, Glyma.02G221000, Glyma.12G101700, Glyma.06G090100, Glyma.19G262800, Glyma.06G217200, Glyma.08G018100, Glyma.06G114500, Glyma.05G202600, Glyma.02G172500,
Glyma.06G163600, Glyma.08G268600, Glyma.12G061900, Glyma.20G022300, Glyma.08G276700, Glyma.15G053400, Glyma.11G037800, Glyma.19G102600, Glyma.19G253900, Glyma.17G108000, Glyma.10G059300, Glyma.06G230100, Glyma.10G133300, Glyma.11G137700, Glyma.20G014100, Glyma.12G219500, Glyma.03G215700, Glyma.15G201200, Glyma.06G027700, Glyma.13G018100, Glyma.07G164400, Glyma.10G095400, Glyma.09G245200, Glyma.13G175800, Glyma.05G129600,
Glyma.08G281000, Glyma.17G003300, Glyma.15G210700, Glyma.10G122200, Glyma.04G243800, Glyma.08G169200, Glyma.04G107300, Glyma.16G092500, Glyma.19G136600, Glyma.08G202700, Glyma.14G075400, Glyma.17G232100, Glyma.02G041100, Glyma.09G172600, Glyma.18G026800, Glyma.08G154800, Glyma.02G041200, Glyma.08G218800, Glyma.11G242200, Glyma.06G130200, Glyma.05G244500, Glyma.03G041300, Glyma.05G143900, Glyma.05G219900, Glyma.17G208300,
Glyma.13G108300, Glyma.03G093500, Glyma.10G119200, Glyma.06G320100, Glyma.13G265800, Glyma.19G176900, Glyma.09G057700, Glyma.18G040500, Glyma.08G252600, Glyma.14G104600, Glyma.02G026200, Glyma.16G159100, Glyma.01G031000, Glyma.10G140400, Glyma.16G125300, Glyma.15G249800, Glyma.03G237100, Glyma.02G159600, Glyma.05G068300, Glyma.11G062200, Glyma.15G219300, Glyma.07G220000, Glyma.06G042000, Glyma.04G126900, Glyma.05G028800,
Glyma.13G358700, Glyma.08G199100, Glyma.14G060900, Glyma.13G309900, Glyma.17G238200, Glyma.20G000700, Glyma.06G002700, Glyma.04G005000, Glyma.17G037200, Glyma.01G192500, Glyma.10G204000, Glyma.05G132500, Glyma.15G173600, Glyma.12G152500, Glyma.15G166500, Glyma.07G100700, Glyma.12G048300, Glyma.10G041600, Glyma.08G068400, Glyma.16G164300, Glyma.14G004600, Glyma.16G195700, Glyma.05G117200, Glyma.10G158500, Glyma.02G001100,
Glyma.13G258500, Glyma.02G148400, Glyma.06G040500, Glyma.13G372800, Glyma.01G215400, Glyma.13G256200, Glyma.17G232000, Glyma.09G061800, Glyma.19G237500, Glyma.07G272200, Glyma.U025500, Glyma.10G067700, Glyma.08G037500, Glyma.12G195700, Glyma.13G016400, Glyma.11G015000, Glyma.13G146500, Glyma.03G132500, Glyma.11G154000, Glyma.04G200400, Glyma.13G333100, Glyma.07G094000, Glyma.19G012500, Glyma.07G059700, Glyma.16G222300,
Glyma.06G219700, Glyma.20G175300, Glyma.04G004500, Glyma.03G177100, Glyma.02G193500, Glyma.03G220300, Glyma.06G057800, Glyma.19G223800, Glyma.18G099300, Glyma.13G127400, Glyma.19G129000, Glyma.13G025400, Glyma.06G055200, Glyma.13G074400, Glyma.13G103900, Glyma.10G015600, Glyma.18G206300, Glyma.06G166600, Glyma.14G138500, Glyma.10G237200, Glyma.04G102900, Glyma.13G006300, Glyma.16G201500, Glyma.15G265800, Glyma.02G194100,
Glyma.11G114300, Glyma.05G119100, Glyma.06G294500, Glyma.10G234500, Glyma.11G105900, Glyma.18G026600, Glyma.09G235900, Glyma.16G097100, Glyma.07G058700, Glyma.03G060500, Glyma.15G073200, Glyma.03G206900, Glyma.08G183800, Glyma.08G210500, Glyma.09G199000, Glyma.05G181600, Glyma.03G103100, Glyma.10G059800, Glyma.12G036500, Glyma.14G156200, Glyma.05G210500, Glyma.20G147600, Glyma.07G123900, Glyma.10G143600, Glyma.16G150900,
Glyma.15G045600, Glyma.12G088100, Glyma.01G176800, Glyma.07G264300, Glyma.13G162200, Glyma.02G049300, Glyma.09G222300, Glyma.20G228700, Glyma.20G166200, Glyma.07G167900, Glyma.16G068900, Glyma.06G039600, Glyma.20G016100, Glyma.13G082600, Glyma.U022800, Glyma.16G141900, Glyma.12G119000, Glyma.07G011000, Glyma.19G008600, Glyma.15G149300, Glyma.08G102000, Glyma.13G022500, Glyma.13G300700, Glyma.07G045100, Glyma.02G165400,
Glyma.15G150000, Glyma.09G154100, Glyma.01G235800, Glyma.11G154200, Glyma.01G142700, Glyma.08G058300, Glyma.03G217500, Glyma.15G074000, Glyma.03G178500, Glyma.19G109900, Glyma.18G293000, Glyma.11G256200, Glyma.14G163400, Glyma.04G219700, Glyma.01G117700, Glyma.08G334700, Glyma.13G349400, Glyma.05G097500, Glyma.04G057700, Glyma.15G272500, Glyma.18G153800, Glyma.08G072200, Glyma.15G050600, Glyma.02G126700, Glyma.18G176400,
Glyma.06G106000, Glyma.19G018800, Glyma.02G283600, Glyma.18G233700, Glyma.08G313500, Glyma.17G239600, Glyma.15G245600, Glyma.01G224200, Glyma.10G280200, Glyma.01G001300, Glyma.07G016100, Glyma.05G037000, Glyma.02G264800, Glyma.04G198500, Glyma.14G092800, Glyma.20G159100, Glyma.15G191800, Glyma.10G132700, Glyma.03G077600, Glyma.14G193600, Glyma.08G273300, Glyma.04G088800, Glyma.U035000, Glyma.08G161800, Glyma.12G055500,
Glyma.06G260200, Glyma.20G139700, Glyma.15G198700, Glyma.11G117300, Glyma.12G043000, Glyma.05G001500, Glyma.01G175100, Glyma.08G047700, Glyma.06G194900, Glyma.09G205900, Glyma.04G203500, Glyma.10G263300, Glyma.05G107900, Glyma.17G084000, Glyma.18G071500, Glyma.11G210000, Glyma.04G074100, Glyma.10G081000, Glyma.14G166500, Glyma.09G189400, Glyma.07G180500, Glyma.09G185300, Glyma.13G012400, Glyma.08G058600, Glyma.16G197600,
Glyma.18G255100, Glyma.10G079100, Glyma.02G250900, Glyma.20G040200, Glyma.06G219800, Glyma.13G344600, Glyma.15G238300, Glyma.08G077000, Glyma.10G146200, Glyma.09G107900, Glyma.08G233700, Glyma.08G225700, Glyma.12G000800, Glyma.18G118000, Glyma.16G009200, Glyma.08G164700, Glyma.04G163700, Glyma.12G046000, Glyma.15G232900, Glyma.10G169000, Glyma.03G116400, Glyma.09G207900, Glyma.20G095200, Glyma.18G129500, Glyma.13G366400,
Glyma.20G061800, Glyma.02G266400, Glyma.10G024200, Glyma.05G012300, Glyma.06G021000, Glyma.11G175000, Glyma.14G058600, Glyma.U015700, Glyma.13G346700, Glyma.08G242700, Glyma.07G217500, Glyma.18G146200, Glyma.13G363200, Glyma.07G127900, Glyma.15G039600, Glyma.08G132400, Glyma.15G130800, Glyma.01G086200, Glyma.16G192100, Glyma.12G009900, Glyma.03G258200, Glyma.10G146600, Glyma.10G050900, Glyma.10G021600, Glyma.19G059500,
Glyma.09G025200, Glyma.03G070400, Glyma.02G300700, Glyma.12G072900, Glyma.11G070500, Glyma.18G177000, Glyma.17G186200, Glyma.15G047500, Glyma.20G110700, Glyma.02G143300, Glyma.06G207900, Glyma.18G109000, Glyma.08G267700, Glyma.01G168100, Glyma.16G140000, Glyma.13G175900, Glyma.17G091200, Glyma.02G188800, Glyma.18G108900, Glyma.08G262900, Glyma.07G107800, Glyma.15G055600, Glyma.18G019200, Glyma.11G000300, Glyma.02G132700,
Glyma.06G099600, Glyma.09G261900, Glyma.02G067000, Glyma.16G089400, Glyma.12G002700, Glyma.07G238800, Glyma.14G179000, Glyma.13G009300, Glyma.18G194000, Glyma.10G069100, Glyma.04G166000, Glyma.05G235700, Glyma.15G143000, Glyma.16G066800, Glyma.01G139800, Glyma.01G092000, Glyma.06G202400, Glyma.17G226600, Glyma.09G276300, Glyma.18G212500, Glyma.09G106100, Glyma.07G257600, Glyma.08G099200, Glyma.04G193300, Glyma.17G215100,
Glyma.04G092100, Glyma.10G145800, Glyma.05G146100, Glyma.04G064700, Glyma.12G148100, Glyma.05G167700, Glyma.19G177800, Glyma.08G136900, Glyma.12G029500, Glyma.04G219600, Glyma.17G098000, Glyma.15G138200, Glyma.11G234600, Glyma.11G229200, Glyma.12G082100, Glyma.17G047700, Glyma.08G054300, Glyma.17G177300, Glyma.19G107600, Glyma.01G219700, Glyma.03G232900, Glyma.09G103200, Glyma.12G084900, Glyma.07G019000, Glyma.12G040200,
Glyma.11G010600, Glyma.03G103000, Glyma.12G167900, Glyma.19G066600, Glyma.11G100000, Glyma.02G186900, Glyma.03G241100, Glyma.05G211300, Glyma.05G210400, Glyma.16G181800, Glyma.06G114300, Glyma.20G170100, Glyma.07G212500, Glyma.19G060100, Glyma.08G215700, Glyma.17G002100, Glyma.19G065600, Glyma.15G207800, Glyma.05G100600, Glyma.16G144300, Glyma.04G008500, Glyma.01G017200, Glyma.06G014100, Glyma.14G093400, Glyma.17G097200,
Glyma.20G139600, Glyma.15G257900, Glyma.16G103600, Glyma.14G152700, Glyma.12G210900, Glyma.11G047100, Glyma.20G198800, Glyma.03G170700, Glyma.14G065600, Glyma.04G074600, Glyma.18G180200, Glyma.03G089100, Glyma.07G207000, Glyma.15G119300, Glyma.02G142600, Glyma.10G270200, Glyma.11G131500, Glyma.06G097600, Glyma.14G026600, Glyma.10G087000, Glyma.12G081800, Glyma.04G079100, Glyma.16G149500, Glyma.13G069000, Glyma.12G005900,
Glyma.11G018900, Glyma.11G232900, Glyma.06G173200, Glyma.18G051500, Glyma.19G220100, Glyma.03G200500, Glyma.10G269900, Glyma.09G204800, Glyma.19G076400, Glyma.04G173300, Glyma.17G212000, Glyma.05G151100, Glyma.09G272700, Glyma.20G174100, Glyma.11G075900, Glyma.01G182700, Glyma.04G046400, Glyma.02G208400, Glyma.04G236900, Glyma.05G171900, Glyma.19G080700, Glyma.10G177600, Glyma.02G160300, Glyma.08G318500, Glyma.18G210200,
Glyma.06G136200, Glyma.15G277400, Glyma.16G031700, Glyma.11G247500, Glyma.06G076200, Glyma.20G201500, Glyma.14G147800, Glyma.10G234700, Glyma.18G132900, Glyma.12G114800, Glyma.19G097200, Glyma.15G018300, Glyma.11G190200, Glyma.13G020100, Glyma.U025400, Glyma.11G116200, Glyma.03G037100, Glyma.19G075800, Glyma.01G173100, Glyma.08G176900, Glyma.11G184600, Glyma.07G114100, Glyma.08G126400, Glyma.10G264200, Glyma.09G031300,
Glyma.05G049700, Glyma.13G296000, Glyma.02G252800, Glyma.19G229300, Glyma.10G213300, Glyma.04G016800, Glyma.03G161000, Glyma.19G237900, Glyma.01G034200, Glyma.12G152700, Glyma.03G100100, Glyma.17G219700, Glyma.01G000800, Glyma.13G169100, Glyma.09G078400, Glyma.06G246200, Glyma.01G232200, Glyma.03G099700, Glyma.01G114100, Glyma.19G111800, Glyma.12G022100, Glyma.04G076600, Glyma.20G199700, Glyma.20G005700, Glyma.15G020100,
Glyma.18G081300, Glyma.15G089600, Glyma.15G207300, Glyma.01G096300, Glyma.18G087100, Glyma.20G222600, Glyma.07G217800, Glyma.12G222500, Glyma.08G171200, Glyma.03G075500, Glyma.09G168000, Glyma.18G249300, Glyma.09G059800, Glyma.06G057100, Glyma.08G089300, Glyma.06G223400, Glyma.06G042600, Glyma.07G243700, Glyma.19G178500, Glyma.19G163200, Glyma.18G269100, Glyma.03G131300, Glyma.18G047800, Glyma.10G271800, Glyma.03G133200,
Glyma.04G201800, Glyma.18G031100, Glyma.11G192800, Glyma.08G126100, Glyma.06G143200, Glyma.09G034600, Glyma.18G159000, Glyma.05G167300, Glyma.11G237700, Glyma.16G011600, Glyma.11G171000, Glyma.04G135700, Glyma.17G079300, Glyma.12G164300, Glyma.18G072700, Glyma.05G234900, Glyma.04G159800, Glyma.08G229400, Glyma.17G055200, Glyma.19G018200, Glyma.20G089400, Glyma.08G043500, Glyma.16G157300, Glyma.01G016700, Glyma.03G165400,
Glyma.16G143300, Glyma.16G099100, Glyma.10G033000, Glyma.06G281000, Glyma.18G009800, Glyma.14G037000, Glyma.20G119500, Glyma.04G080100, Glyma.13G266600, Glyma.20G246000, Glyma.11G190100, Glyma.09G066400, Glyma.17G194900, Glyma.18G115300, Glyma.09G244200, Glyma.20G032800, Glyma.04G212000, Glyma.07G045400, Glyma.01G027300, Glyma.17G159400, Glyma.19G126800, Glyma.20G157800, Glyma.01G173200, Glyma.02G112000, Glyma.16G197500,
Glyma.09G258900, Glyma.16G003000, Glyma.01G215100, Glyma.16G119300, Glyma.09G051800, Glyma.18G170600, Glyma.03G080800, Glyma.07G000700, Glyma.05G030800, Glyma.02G036000, Glyma.16G051200, Glyma.12G112200, Glyma.07G172800, Glyma.10G012500, Glyma.18G299100, Glyma.08G258600, Glyma.17G256100, Glyma.11G054400, Glyma.19G066800, Glyma.02G142400, Glyma.19G116600, Glyma.07G023000, Glyma.08G253000, Glyma.10G129700, Glyma.05G042800,
Glyma.08G095300, Glyma.16G178800, Glyma.15G180100, Glyma.01G191500, Glyma.05G191600, Glyma.17G098200, Glyma.13G126800, Glyma.20G104400, Glyma.07G264400, Glyma.08G096800, Glyma.12G226800, Glyma.09G083600, Glyma.15G068200, Glyma.06G035100, Glyma.10G195700, Glyma.08G230200, Glyma.20G096800, Glyma.01G012600, Glyma.18G113800, Glyma.20G016600, Glyma.10G188000, Glyma.05G101300, Glyma.04G212900, Glyma.02G166600, Glyma.18G253900,
Glyma.15G126700, Glyma.11G055100, Glyma.02G181200, Glyma.03G025400, Glyma.04G196900, Glyma.08G216400, Glyma.11G215000, Glyma.20G060400, Glyma.11G010800, Glyma.04G051100, Glyma.20G140400, Glyma.13G297700, Glyma.01G206100, Glyma.06G286400, Glyma.13G146900, Glyma.02G241500, Glyma.01G079200, Glyma.01G043100, Glyma.14G167500, Glyma.03G077800, Glyma.12G189700, Glyma.16G001700, Glyma.17G164800, Glyma.04G192600, Glyma.17G055400,
Glyma.18G136700, Glyma.11G172800, Glyma.U008400, Glyma.10G156500, Glyma.07G052000, Glyma.16G050100, Glyma.20G129300, Glyma.06G212700, Glyma.05G187400, Glyma.07G190300, Glyma.13G190100, Glyma.02G151300, Glyma.08G039000, Glyma.18G179400, Glyma.09G230600, Glyma.16G036200, Glyma.08G209900, Glyma.04G074400, Glyma.13G013600, Glyma.01G200600, Glyma.11G126400, Glyma.12G183000, Glyma.04G193200, Glyma.17G196400, Glyma.20G190200,
Glyma.07G129800, Glyma.14G188100, Glyma.01G087300, Glyma.06G157400, Glyma.03G155600, Glyma.10G280800, Glyma.12G020700, Glyma.17G172800, Glyma.11G004800, Glyma.14G162700, Glyma.20G212600, Glyma.02G062700, Glyma.06G159900, Glyma.20G148800, Glyma.15G021400, Glyma.14G158400, Glyma.07G256900, Glyma.12G097600, Glyma.03G018200, Glyma.10G088500, Glyma.13G177800, Glyma.15G045400, Glyma.09G258800, Glyma.12G188900, Glyma.19G065200,
Glyma.18G289400, Glyma.04G078900, Glyma.03G069300, Glyma.06G057200, Glyma.11G177900, Glyma.08G016500, Glyma.19G108000, Glyma.01G156400, Glyma.06G156900, Glyma.20G070300, Glyma.06G228700, Glyma.15G119600, Glyma.06G149200, Glyma.19G202400, Glyma.11G026000, Glyma.10G167500, Glyma.12G079600, Glyma.12G141100, Glyma.15G231600, Glyma.17G108100, Glyma.02G079300, Glyma.05G179200, Glyma.08G173500, Glyma.08G194200, Glyma.14G146100,
Glyma.06G074100, Glyma.11G239000, Glyma.10G125100, Glyma.10G167700, Glyma.19G211500, Glyma.18G111600, Glyma.01G150400, Glyma.08G107100, Glyma.17G053400, Glyma.20G130000, Glyma.01G115100, Glyma.02G146900, Glyma.08G343300, Glyma.02G272700, Glyma.06G206400, Glyma.16G219900, Glyma.08G350500, Glyma.10G237600, Glyma.09G121300, Glyma.07G237000, Glyma.19G253500, Glyma.04G046100, Glyma.08G361900, Glyma.15G042700, Glyma.18G099100,
Glyma.09G137100, Glyma.09G004900, Glyma.19G030000, Glyma.14G052400, Glyma.14G044100, Glyma.U036300, Glyma.17G070900, Glyma.01G013100, Glyma.16G104000, Glyma.15G108900, Glyma.03G167700, Glyma.06G077000, Glyma.05G045200, Glyma.11G120900, Glyma.13G069400, Glyma.10G122100, Glyma.17G178200, Glyma.19G212200, Glyma.02G022100, Glyma.01G097300, Glyma.16G058400, Glyma.05G247300, Glyma.01G231100, Glyma.05G009700, Glyma.04G097600,
Glyma.01G146000, Glyma.06G090900, Glyma.03G111800, Glyma.05G048200, Glyma.11G148300, Glyma.06G236300, Glyma.08G354000, Glyma.15G058600, Glyma.15G190300, Glyma.03G000700, Glyma.10G180400, Glyma.16G099000, Glyma.11G084800, Glyma.18G243300, Glyma.17G004600, Glyma.02G000900, Glyma.15G046200, Glyma.13G148600, Glyma.15G105200, Glyma.13G245600, Glyma.09G228600, Glyma.01G145700, Glyma.12G190000, Glyma.07G187400, Glyma.11G164600,
Glyma.07G070600, Glyma.02G022800, Glyma.04G209600, Glyma.01G072900, Glyma.12G003500, Glyma.08G077500, Glyma.02G241400, Glyma.05G069500, Glyma.06G004700, Glyma.07G173600, Glyma.11G240700, Glyma.16G056300, Glyma.03G131800, Glyma.01G088100, Glyma.U026900, Glyma.20G048500, Glyma.19G155400, Glyma.08G320600, Glyma.06G127400, Glyma.08G066600, Glyma.19G044100, Glyma.11G199800, Glyma.04G001400, Glyma.08G192500, Glyma.06G108900,
Glyma.08G281200, Glyma.20G122600, Glyma.14G176500, Glyma.08G009400, Glyma.19G239600, Glyma.09G153000, Glyma.11G181600, Glyma.12G015500, Glyma.14G009500, Glyma.03G198600, Glyma.13G081400, Glyma.18G000500, Glyma.12G137700, Glyma.16G006200, Glyma.14G217000, Glyma.08G017700, Glyma.19G005000, Glyma.08G298800, Glyma.08G195400, Glyma.20G237100, Glyma.20G163900, Glyma.05G156700, Glyma.01G180000, Glyma.19G110800, Glyma.11G032800,
Glyma.13G089700, Glyma.01G076400, Glyma.10G271400, Glyma.19G247300
